# beta-Lactam resistance - Chitinibacter bivalviorum
KEGG pathway chiz01501
Organism: Chitinibacter bivalviorum (Prokaryotes > Bacteria > Betaproteobacteria > Chitinibacter)
Projected from a reference pathway through KEGG orthologs, so not all of it need apply to this organism.
Class: Human Diseases > Drug resistance: antimicrobial

The beta-lactam antibiotics are the most widely used group of antibiotics, which exert their effect by interfering with the structural crosslinking of peptidoglycans in bacterial cell walls. Over the past decades, a rapid increase in the number of beta-lactam-resistant clinical isolates is observed. Bacterial resistance to beta-lactam antibiotics can be achieved by any of the following strategies: producing inactivating enzymes called beta-lactamases, altering the beta-lactam targets of penicillin-binding proteins (PBPs), reducing transport of beta-lactams into the periplasmic space via changes in porins, and using the mechanisms for exclusion of beta-lactams by way of efflux pumps. Resistance may result from intrinsic properties of organisms, through gene mutations, and through plasmid- and transposon-specified genes.

## Interactions and regulation (reference wiring, genes placed by orthology)
* blaOXA inhibits beta-Lactam antibiotics.
* beta-Lactam antibiotics inhibits HQ393_16500 [mrcA], mrdA, HQ393_14935 [ftsI] and the complex of HQ393_03965 [acrB]/HQ393_10160 [acrB] + HQ393_03970 [acrA]/HQ393_10165 [acrA] + HQ393_15510 [tolC]/HQ393_03960 [oprM]/HQ393_15260 [oprM].
* beta-Lactam antibiotics indirectly activates HQ393_14315 [ampG] and oppB group (oppB, oppF, HQ393_14080 [oppA], HQ393_14090 [oppC], HQ393_14095 [oppD]).
* oppB group indirectly activates nagZ.
* HQ393_14315 [ampG] indirectly activates nagZ.

## Genes
* HQ393_14315: MFS transporter [K08218]
* nagZ (HQ393_09700): beta-N-acetylhexosaminidase [K01207; EC 3.2.1.52]
* HQ393_14080: peptide ABC transporter substrate-binding protein [K15580]
* oppB (HQ393_14085): oligopeptide ABC transporter permease OppB [K15581]
* HQ393_14090: ABC transporter permease subunit [K15582]
* HQ393_14095: ATP-binding cassette domain-containing protein [K15583]
* oppF (HQ393_14100): murein tripeptide/oligopeptide ABC transporter ATP binding protein OppF [K10823]
* HQ393_03970: efflux RND transporter periplasmic adaptor subunit [K03585]
* HQ393_10165: efflux RND transporter periplasmic adaptor subunit [K03585]
* HQ393_03965: multidrug efflux RND transporter permease subunit [K18138]
* HQ393_10160: efflux RND transporter permease subunit [K18138]
* HQ393_03960: efflux transporter outer membrane subunit [K18139]
* HQ393_15260: TolC family protein [K18139]
* HQ393_15510: TolC family outer membrane protein [K12340]
* HQ393_16500: penicillin-binding protein 1A [K05366; EC 2.4.99.28, 3.4.16.4]
* mrdA (HQ393_11385): penicillin-binding protein 2 [K05515; EC 3.4.16.4]
* HQ393_14935: penicillin-binding protein 2 [K03587; EC 3.4.16.4]
* blaOXA (HQ393_15575): class D beta-lactamase [K17838; EC 3.5.2.6]
